# Cysteine and methionine metabolism - Neisseria dumasiana
KEGG pathway ndu00270
Organism: Neisseria dumasiana (Prokaryotes > Bacteria > Betaproteobacteria > Neisseria)
Derived from the reference map by orthology, which does not show that the pathway is active here.
Class: Metabolism > Amino acid metabolism

Cysteine biosynthesis, serine => cysteine (module M00021, complete in this genome)
(1) L-Serine <=> O-Acetyl-L-serine. L-Serine + Acetyl-CoA <=> O-Acetyl-L-serine + CoA (R00586, EC 2.3.1.30). Catalysed by serine O-acetyltransferase: cysE (LVJ88_01950).
(2) O-Acetyl-L-serine + Hydrogen sulfide => L-Cysteine. O-Acetyl-L-serine + Hydrogen sulfide <=> L-Cysteine + Acetate (R00897, EC 2.5.1.47). Catalysed by cysteine synthase: cysK (LVJ88_06790).

Methionine biosynthesis, aspartate => homoserine => methionine (module M00017, partly present)
(1) L-Aspartate => 4-Phospho-L-aspartate. ATP + L-Aspartate <=> ADP + 4-Phospho-L-aspartate (R00480, EC 2.7.2.4). Catalysed by aspartate kinase: LVJ88_04090.
(2) 4-Phospho-L-aspartate => L-Aspartate 4-semialdehyde. L-Aspartate 4-semialdehyde + Orthophosphate + NADP+ <=> 4-Phospho-L-aspartate + NADPH + H+ (R02291, EC 1.2.1.11). Catalysed by aspartate-semialdehyde dehydrogenase: asd (LVJ88_11735).
(3) L-Aspartate 4-semialdehyde <=> L-Homoserine. L-Homoserine + NAD+ <=> L-Aspartate 4-semialdehyde + NADH + H+ (R01773, EC 1.1.1.3). Catalysed by homoserine dehydrogenase: LVJ88_07090. Alternatively: L-Homoserine + NADP+ <=> L-Aspartate 4-semialdehyde + NADPH + H+ (R01775, EC 1.1.1.3). Catalysed by homoserine dehydrogenase: LVJ88_07090.
(4) L-Homoserine <=> O-Succinyl-L-homoserine. Succinyl-CoA + L-Homoserine <=> CoA + O-Succinyl-L-homoserine (R01777, EC 2.3.1.46). Catalysed by homoserine O-acetyltransferase/O-succinyltransferase: LVJ88_05730.
(5) O-Succinyl-L-homoserine => L-Cystathionine. O-Succinyl-L-homoserine + L-Cysteine <=> L-Cystathionine + Succinate (R03260, EC 2.5.1.48). Catalysed by cystathionine gamma-synthase: LVJ88_07850.
(6) From the product of step 3: L-Homoserine => O-Phospho-L-homoserine. Reaction R01771. No gene is listed for this step.
(7) O-Phospho-L-homoserine => L-Cystathionine. Reaction R13363. No gene is listed for this step.
(8) L-Cystathionine => L-Homocysteine. Reaction R01286. No gene is listed for this step.
(9) L-Homocysteine => L-Methionine. 5-Methyltetrahydropteroyltri-L-glutamate + L-Homocysteine <=> Tetrahydropteroyltri-L-glutamate + L-Methionine (R04405, EC 2.1.1.14). Catalysed by 5-methyltetrahydropteroyltriglutamate--homocysteine methyltransferase: metE (LVJ88_00775).

Cysteine biosynthesis, methionine => cysteine (module M00609, partly present)
(1) L-Methionine => S-Adenosyl-L-methionine. Orthophosphate + Diphosphate + S-Adenosyl-L-methionine <=> ATP + L-Methionine + H2O (R00177, EC 2.5.1.6). Catalysed by S-adenosylmethionine synthetase: metK (LVJ88_10455).
(2) S-Adenosyl-L-methionine => S-Adenosyl-L-homocysteine. Reaction R10404. No gene is listed for this step.
(3) S-Adenosyl-L-homocysteine => S-Ribosyl-L-homocysteine. S-Adenosyl-L-homocysteine + H2O <=> S-Ribosyl-L-homocysteine + Adenine (R00194, EC 3.2.2.9). Catalysed by adenosylhomocysteine nucleosidase: LVJ88_08175.
(4) S-Ribosyl-L-homocysteine => L-Homocysteine. S-Ribosyl-L-homocysteine <=> (S)-4,5-Dihydroxypentane-2,3-dione + L-Homocysteine (R01291, EC 4.4.1.21). Catalysed by S-ribosylhomocysteine lyase: luxS (LVJ88_08995).
(5) L-Homocysteine => L-Cystathionine. Reaction R10305. No gene is listed for this step.
(6) L-Cystathionine <=> L-Cysteine. Reaction R01001. No gene is listed for this step.

Further reactions
- S-Adenosylmethioninamine => 5'-Methylthioadenosine. S-Adenosylmethioninamine + Putrescine <=> 5'-Methylthioadenosine + Spermidine (R01920, EC 2.5.1.16). Catalysed by spermidine synthase: LVJ88_06405.
- 5'-Methylthioadenosine => 5-Methylthio-D-ribose. 5'-Methylthioadenosine + H2O <=> Adenine + 5-Methylthio-D-ribose (R01401, EC 3.2.2.9). Catalysed by adenosylhomocysteine nucleosidase: LVJ88_08175.
- 5'-Methylthioadenosine => S-Methyl-5-thio-D-ribose 1-phosphate. 5'-Methylthioadenosine + Orthophosphate <=> Adenine + S-Methyl-5-thio-D-ribose 1-phosphate (R01402, EC 2.4.2.28). Catalysed by purine-nucleoside/S-methyl-5'-thioadenosine phosphorylase / adenosine deaminase: pgeF (LVJ88_04950).
- 4-Methylthio-2-oxobutanoic acid => L-Methionine. 4-Methylthio-2-oxobutanoic acid + L-Glutamate <=> L-Methionine + 2-Oxoglutarate (R07396, EC 2.6.1.57). Catalysed by aromatic-amino-acid transaminase: LVJ88_06425.
- S-Adenosyl-L-methionine => S-Adenosyl-L-homocysteine. S-Adenosyl-L-methionine + DNA cytosine <=> S-Adenosyl-L-homocysteine + 5-Methylcytosine in DNA (R04858, EC 2.1.1.37). Catalysed by DNA (cytosine-5)-methyltransferase 1: dcm (LVJ88_02250), dcm (LVJ88_07560), LVJ88_11920.
- Methanethiol => L-Methionine. O-Acetyl-L-homoserine + Methanethiol <=> L-Methionine + Acetate (R00651, EC 2.5.1.49). Catalysed by O-acetylhomoserine (thiol)-lyase: LVJ88_01505.
- 5'-S-Methyl-5'-thioinosine => S-Methyl-5-thio-D-ribose 1-phosphate. 5'-S-Methyl-5'-thioinosine + Orthophosphate <=> Hypoxanthine + S-Methyl-5-thio-D-ribose 1-phosphate (R09668, EC 2.4.2.44). Catalysed by 5'-methylthioinosine phosphorylase: LVJ88_12405.
- L-Homoserine => O-Acetyl-L-homoserine. Acetyl-CoA + L-Homoserine <=> CoA + O-Acetyl-L-homoserine (R01776, EC 2.3.1.31). Catalysed by homoserine O-acetyltransferase/O-succinyltransferase: LVJ88_05730.
- O-Acetyl-L-homoserine => L-Homocysteine. O-Acetyl-L-homoserine + Hydrogen sulfide <=> L-Homocysteine + Acetate (R01287, EC 2.5.1.49). Catalysed by O-acetylhomoserine (thiol)-lyase: LVJ88_01505.
- O-Acetyl-L-homoserine => L-Homocysteine. O-Acetyl-L-homoserine + Thiosulfate + Thioredoxin + H+ <=> L-Homocysteine + Sulfite + Thioredoxin disulfide + Acetate (R02026). Catalysed by cystathionine gamma-synthase: LVJ88_07850; O-acetylhomoserine (thiol)-lyase: LVJ88_01505.
- O-Acetyl-L-homoserine => L-Cystathionine. O-Acetyl-L-homoserine + L-Cysteine <=> L-Cystathionine + Acetate (R03217, EC 2.5.1.48). Catalysed by cystathionine gamma-synthase: LVJ88_07850.
- O-Succinyl-L-homoserine => 2-Oxobutanoate. O-Succinyl-L-homoserine + H2O <=> 2-Oxobutanoate + Succinate + Ammonia (R00999, EC 2.5.1.48). Catalysed by cystathionine gamma-synthase: LVJ88_07850.
- 2-Oxobutanoate <=> (S)-2-Aminobutanoate. (S)-2-Aminobutanoate + 2-Oxoglutarate <=> 2-Oxobutanoate + L-Glutamate (R10991, EC 2.6.1.42). Catalysed by branched-chain amino acid aminotransferase: ilvE (LVJ88_04435).
- (S)-2-Aminobutanoate => gamma-L-Glutamyl-L-2-aminobutyrate. ATP + L-Glutamate + (S)-2-Aminobutanoate <=> ADP + Orthophosphate + gamma-L-Glutamyl-L-2-aminobutyrate (R10993, EC 6.3.2.2). Catalysed by glutamate---cysteine ligase: gshA (LVJ88_06675).
- gamma-L-Glutamyl-L-2-aminobutyrate => Ophthalmate. ATP + gamma-L-Glutamyl-L-2-aminobutyrate + Glycine <=> ADP + Orthophosphate + Ophthalmate (R10994, EC 6.3.2.3). Catalysed by glutathione synthase: gshB (LVJ88_03485).
- O-Succinyl-L-homoserine => L-Homocysteine. O-Succinyl-L-homoserine + Hydrogen sulfide <=> L-Homocysteine + Succinate (R01288, EC 2.5.1.48, 2.5.1.-). Catalysed by cystathionine gamma-synthase: LVJ88_07850; O-succinylhomoserine sulfhydrylase: metZ (LVJ88_04055).
- 3-Sulfino-L-alanine => 3-Sulfinylpyruvate. 3-Sulfino-L-alanine + 2-Oxoglutarate <=> 3-Sulfinylpyruvate + L-Glutamate (R02619, EC 2.6.1.1). Catalysed by aspartate aminotransferase: LVJ88_05090.
- Mercaptopyruvate => 3-Mercaptolactate. 3-Mercaptolactate + NAD+ <=> Mercaptopyruvate + NADH + H+ (R03104, EC 1.1.1.27). Catalysed by L-lactate dehydrogenase: LVJ88_00870.
- L-Cysteine <=> Mercaptopyruvate. L-Cysteine + 2-Oxoglutarate <=> Mercaptopyruvate + Glutamate (R00896, EC 2.6.1.1). Catalysed by aspartate aminotransferase: LVJ88_05090.
- L-Cysteate <=> 3-Sulfopyruvate. L-Cysteate + 2-Oxoglutarate <=> 3-Sulfopyruvate + L-Glutamate (R02433, EC 2.6.1.1). Catalysed by aspartate aminotransferase: LVJ88_05090.
- L-Cysteine <=> D-Cysteine (R00903, EC 5.1.1.10). Catalysed by amino-acid racemase: LVJ88_03350.
- O-Phospho-L-serine <=> 3-Phosphonooxypyruvate. O-Phospho-L-serine + 2-Oxoglutarate <=> 3-Phosphonooxypyruvate + L-Glutamate (R04173, EC 2.6.1.52). Catalysed by phosphoserine aminotransferase: serC (LVJ88_05875).
- O-Phospho-L-serine => L-Cysteine. O-Phospho-L-serine + Hydrogen sulfide <=> L-Cysteine + Orthophosphate (R07274, EC 2.5.1.47). Catalysed by cysteine synthase: cysK.
- L-Methionine S-oxide => L-Methionine. L-Methionine + Thioredoxin disulfide + H2O <=> L-Methionine S-oxide + Thioredoxin (R02025, EC 1.8.4.14). Catalysed by L-methionine (R)-S-oxide reductase: LVJ88_08020.
- (2R)-3-Sulfolactate <=> 3-Sulfopyruvate. (2R)-3-Sulfolactate + NAD+ <=> 3-Sulfopyruvate + NADH + H+ (R07136, EC 1.1.1.37). Catalysed by malate dehydrogenase: LVJ88_04355.

Modules complete in this genome
- Cysteine biosynthesis, serine => cysteine (M00021)
